Organism: Mus musculus
Source: Rat Genome Database Pathway Ontology annotations
Evidence codes: ISO sequence orthology

Genes annotated directly: ISO from SMPDB (8):
Acaa2, Acadl, Acads, Acat1, Acss3, Echs1, Hadh, Hsd17b10

Pathway: 3-hydroxyacyl-CoA dehydrogenase deficiency pathway
Identifier: PW:0001668
Parent terms: is a inborn error of metabolism pathway
